L-cysteine biosynthesis in Edolisoma coerulescens

Class: Amino-acid biosynthesis. Proteins placed by automatic annotation (unreviewed entries).

Other members. Genes: Cth (EDOCOE_R15425, A0A7K9N4L5)
